# Amino acid metabolism > degradation > aromatic amino acid

Organism: Hordeum vulgare
Source: MapMan bin assignment (PLAZA 5.0)

Amino acid metabolism > degradation > aromatic amino acid > aromatic-amino-acid aminotransferase (1):
- Horvu_MOREX_3H01G147900

Amino acid metabolism > degradation > aromatic amino acid > aromatic amino acid decarboxylase (20):
Horvu_MOREX_1H01G023400 Horvu_MOREX_1H01G023600 Horvu_MOREX_1H01G064700 Horvu_MOREX_1H01G499800 Horvu_MOREX_2H01G711200 Horvu_MOREX_2H01G711600 Horvu_MOREX_2H01G711700 Horvu_MOREX_2H01G797400 Horvu_MOREX_3H01G039000 Horvu_MOREX_3H01G452900 Horvu_MOREX_3H01G550300 Horvu_MOREX_3H01G550500 Horvu_MOREX_3H01G550800 Horvu_MOREX_4H01G547800 Horvu_MOREX_5H01G224300 Horvu_MOREX_7H01G056800 Horvu_MOREX_7H01G057600 Horvu_MOREX_7H01G058000 Horvu_MOREX_7H01G058200 Horvu_MOREX_7H01G541200

Amino acid metabolism > degradation > aromatic amino acid > tyrosine (12):
- Horvu_MOREX_1H01G097300
- Horvu_MOREX_1H01G456300
- Horvu_MOREX_1H01G456400
- Horvu_MOREX_4H01G199100
- Horvu_MOREX_5H01G069600
- Horvu_MOREX_5H01G465900
- Horvu_MOREX_5H01G466000
- Horvu_MOREX_6H01G221100
- Horvu_MOREX_6H01G511300
- Horvu_MOREX_7H01G003200
- Horvu_MOREX_7H01G478900
- Horvu_MOREX_7H01G638300

Identifier: 4.2.8
Parent bin: Amino acid metabolism > degradation
Child terms with annotated genes: Amino acid metabolism > degradation > aromatic amino acid > aromatic-amino-acid aminotransferase (1); Amino acid metabolism > degradation > aromatic amino acid > aromatic amino acid decarboxylase (20); Amino acid metabolism > degradation > aromatic amino acid > tyrosine (12)
